A KEGG organism pathway
Organism: Synechococcus sp. CB0101 (Prokaryotes > Bacteria > Cyanobacteriota > Synechococcus)
Genes are placed on KEGG's reference pathway by orthology. The organism may not use every step.

Genes:
* secY (CB0101_10750): preprotein translocase subunit SecY [K03076]
* secE (CB0101_07325): preprotein translocase subunit SecE [K03073]
* secG (CB0101_06690): preprotein translocase subunit SecG [K03075]
* secD (CB0101_03420): protein translocase subunit SecD [K03072]
* secF (CB0101_03415): protein translocase subunit SecF [K03074]
* yidC (CB0101_13470): membrane protein insertase YidC [K03217]
* secA (CB0101_08945): preprotein translocase subunit SecA [K03070; EC 7.4.2.8]
* CB0101_06075: signal recognition particle protein [K03106; EC 3.6.5.4]
* ftsY (CB0101_08500): signal recognition particle-docking protein FtsY [K03110]
* CB0101_00605: hypothetical protein [K01551; EC 7.3.2.7, 7.3.-.-]
* CB0101_09800: TatA/E family twin arginine-targeting protein translocase [K03116]
* tatC (CB0101_13195): twin-arginine translocase subunit TatC [K03118]
* lepB (CB0101_03710): signal peptidase I [K03100; EC 3.4.21.89]
* lepB (CB0101_04145): signal peptidase I [K03100; EC 3.4.21.89]
* CB0101_03315: signal peptidase II [K03101; EC 3.4.23.36]

This pathway is Protein export - Synechococcus sp. CB0101.
KEGG pathway sync03060
Class: Genetic Information Processing > Folding, sorting and degradation

The protein export is the active transport of proteins from the cytoplasm to the exterior of the cell, or to the periplasmic compartment in Gram-negative bacteria. The sec dependent pathway is the general protein export system that transports newly synthesized proteins into or across the cell membrane. The translocation channel is formed from a conserved trimeric membrane protein complex, called the Sec61/SecY complex. The twin-arginine translocation (Tat) pathway is another protein transport system that transports folded proteins in bacteria, archaea, and chloroplasts. Many Tat systems comprise three functionally different membrane proteins, TatA, TatB, and TatC, but TatA and TatE seem to have overlapping functions, with TatA having by far the more important role.
